UMP biosynthesis via salvage pathway in Burkholderia territorii

Class: Pyrimidine metabolism. Proteins placed by automatic annotation (unreviewed entries).

Sub-pathway: UMP from uracil
Step 1 of 1: uracil phosphoribosyltransferase (EC 2.4.2.9). Genes: upp (WT27_22010, A0A105EXR2)
  UMP + diphosphate = 5-phospho-alpha-D-ribose 1-diphosphate + uracil [RHEA:13017]
